Histidine metabolism - Paraneptunicella aestuarii
KEGG pathway paew00340
Organism: Paraneptunicella aestuarii (Prokaryotes > Bacteria > other Gammaproteobacteria > Paraneptunicella)
Projected from a reference pathway through KEGG orthologs, so not all of it need apply to this organism.
Class: Metabolism > Amino acid metabolism

[Histidine biosynthesis, PRPP => histidine (module M00026, complete in this genome)]
(1) 5-Phospho-alpha-D-ribose 1-diphosphate <=> 1-(5-Phospho-D-ribosyl)-ATP. 1-(5-Phospho-D-ribosyl)-ATP + Diphosphate <=> ATP + 5-Phospho-alpha-D-ribose 1-diphosphate (R01071, EC 2.4.2.17). Catalysed by ATP phosphoribosyltransferase: hisG (KIH87_13630).
(2) 1-(5-Phospho-D-ribosyl)-ATP => Phosphoribosyl-AMP. 1-(5-Phospho-D-ribosyl)-ATP + H2O <=> Phosphoribosyl-AMP + Diphosphate (R04035, EC 3.6.1.31). Catalysed by phosphoribosyl-AMP cyclohydrolase / phosphoribosyl-ATP pyrophosphohydrolase: KIH87_13665.
(3) Phosphoribosyl-AMP => 5-(5-Phospho-D-ribosylaminoformimino)-1-(5-phosphoribosyl)-imidazole-4-carboxamide. Phosphoribosyl-AMP + H2O <=> 5-(5-Phospho-D-ribosylaminoformimino)-1-(5-phosphoribosyl)-imidazole-4-carboxamide (R04037, EC 3.5.4.19). Catalysed by phosphoribosyl-AMP cyclohydrolase / phosphoribosyl-ATP pyrophosphohydrolase: KIH87_13665.
(4) 5-(5-Phospho-D-ribosylaminoformimino)-1-(5-phosphoribosyl)-imidazole-4-carboxamide <=> N-(5'-Phospho-D-1'-ribulosylformimino)-5-amino-1-(5''-phospho-D-ribosyl)-4-imidazolecarboxamide (R04640, EC 5.3.1.16). Catalysed by phosphoribosylformimino-5-aminoimidazole carboxamide ribotide isomerase: hisA (KIH87_13655).
(5) N-(5'-Phospho-D-1'-ribulosylformimino)-5-amino-1-(5''-phospho-D-ribosyl)-4-imidazolecarboxamide => D-erythro-1-(Imidazol-4-yl)glycerol 3-phosphate. N-(5'-Phospho-D-1'-ribulosylformimino)-5-amino-1-(5''-phospho-D-ribosyl)-4-imidazolecarboxamide + L-Glutamine <=> D-erythro-1-(Imidazol-4-yl)glycerol 3-phosphate + 1-(5'-Phosphoribosyl)-5-amino-4-imidazolecarboxamide + L-Glutamate (R04558, EC 4.3.2.10). Catalysed by imidazole glycerol-phosphate synthase subunit HisF: KIH87_01885, hisF (KIH87_13660); imidazole glycerol-phosphate synthase subunit HisH: hisH (KIH87_01890), hisH (KIH87_13650).
(6) D-erythro-1-(Imidazol-4-yl)glycerol 3-phosphate => 3-(Imidazol-4-yl)-2-oxopropyl phosphate. D-erythro-1-(Imidazol-4-yl)glycerol 3-phosphate <=> 3-(Imidazol-4-yl)-2-oxopropyl phosphate + H2O (R03457, EC 4.2.1.19). Catalysed by imidazoleglycerol-phosphate dehydratase / histidinol-phosphatase: hisB (KIH87_13645).
(7) 3-(Imidazol-4-yl)-2-oxopropyl phosphate <=> L-Histidinol phosphate. L-Histidinol phosphate + 2-Oxoglutarate <=> 3-(Imidazol-4-yl)-2-oxopropyl phosphate + L-Glutamate (R03243, EC 2.6.1.9). Catalysed by histidinol-phosphate aminotransferase: hisC (KIH87_13640).
(8) L-Histidinol phosphate => L-Histidinol. L-Histidinol phosphate + H2O <=> L-Histidinol + Orthophosphate (R03013, EC 3.1.3.15). Catalysed by imidazoleglycerol-phosphate dehydratase / histidinol-phosphatase: hisB.
(9) L-Histidinol => L-Histidinal. L-Histidinol + NAD+ <=> L-Histidinal + NADH + H+ (R03012, EC 1.1.1.23). Catalysed by histidinol dehydrogenase: hisD (KIH87_13635).
(10) L-Histidinal => L-Histidine. L-Histidinal + H2O + NAD+ <=> L-Histidine + NADH + H+ (R01163, EC 1.1.1.23). Catalysed by histidinol dehydrogenase: hisD.

[Histidine degradation, histidine => N-formiminoglutamate => glutamate (module M00045, complete in this genome)]
(1) L-Histidine => Urocanate. L-Histidine <=> Urocanate + Ammonia (R01168, EC 4.3.1.3). Catalysed by histidine ammonia-lyase: hutH (KIH87_16795).
(2) Urocanate => 4-Imidazolone-5-propanoate. 4-Imidazolone-5-propanoate <=> Urocanate + H2O (R02914, EC 4.2.1.49). Catalysed by urocanate hydratase: KIH87_16800.
(3) 4-Imidazolone-5-propanoate => N-Formimino-L-glutamate. 4-Imidazolone-5-propanoate + H2O <=> N-Formimino-L-glutamate (R02288, EC 3.5.2.7). Catalysed by imidazolonepropionase: hutI (KIH87_16810).
(4) N-Formimino-L-glutamate => N-Formyl-L-glutamate. Reaction R02286. No gene is listed for this step.
(5) N-Formyl-L-glutamate => L-Glutamate. Reaction R00525. No gene is listed for this step.
* Alternative to steps 4-5: N-Formimino-L-glutamate => L-Glutamate. N-Formimino-L-glutamate + H2O <=> L-Glutamate + Formamide (R02285, EC 3.5.3.8). Catalysed by formiminoglutamase: KIH87_01180.

[Further reactions]
* L-Glutamate + L-Cysteine => gamma-L-Glutamyl-L-cysteine. ATP + L-Glutamate + L-Cysteine <=> ADP + Orthophosphate + gamma-L-Glutamyl-L-cysteine (R00894, EC 6.3.2.2). Catalysed by glutamate---cysteine ligase: KIH87_12465.
* Imidazole-4-acetaldehyde => Imidazole-4-acetate. Imidazole-4-acetaldehyde + NAD+ + H2O <=> Imidazole-4-acetate + NADH + H+ (R04065, EC 1.2.1.3). Catalysed by aldehyde dehydrogenase (NAD+): KIH87_00980.
* N-Formyl-L-aspartate => L-Aspartate. N-Formyl-L-aspartate + H2O <=> Formate + L-Aspartate (R00526, EC 3.5.1.15). Catalysed by aspartoacylase: KIH87_01125.

[Modules complete in this genome]
* Histidine biosynthesis, PRPP => histidine (M00026)
* Histidine degradation, histidine => N-formiminoglutamate => glutamate (M00045)
